# Drug metabolism - cytochrome P450 - Loa loa (eye worm)
KEGG pathway loa00982
Organism: Loa loa (eye worm) (Eukaryotes > Animals > other Ecdysozoa > Nematodes)
Derived from the reference map by orthology, which does not show that the pathway is active here.
Class: Metabolism > Xenobiotics biodegradation and metabolism

## Reactions
- Morphine (BAN) => Morphine-3-glucuronide. Morphine + UDP-glucuronate <=> Morphine-3-glucuronide + UDP (R08262, EC 2.4.1.17). Catalysed by glucuronosyltransferase: LOAG_03428, LOAG_04651.
- Morphine (BAN) => Morphine-6-glucuronide. Morphine + UDP-glucuronate <=> Morphine-6-glucuronide + UDP (R08263, EC 2.4.1.17). Catalysed by glucuronosyltransferase: LOAG_03428, LOAG_04651.
- Codeine (USP) => Codeine-6-glucuronide. UDP-glucuronate + Codeine <=> UDP + Codeine-6-glucuronide (R08261, EC 2.4.1.17). Catalysed by glucuronosyltransferase: LOAG_03428, LOAG_04651.
- Tamoxifen (INN) => Tamoxifen N-oxide. Tamoxifen + Oxygen + NADPH + H+ <=> Tamoxifen N-oxide + NADP+ + H2O (R08266, EC 1.14.13.8). Catalysed by dimethylaniline monooxygenase (N-oxide forming) / hypotaurine monooxygenase: LOAG_11072, LOAG_16492.
- Aldophosphamide => 4-Glutathionyl cyclophosphamide. Aldophosphamide + Glutathione <=> 4-Glutathionyl cyclophosphamide + H2O (R08280, EC 2.5.1.18). Catalysed by glutathione S-transferase: LOAG_11393; glutathione S-transferase P: LOAG_01321.
- Aldophosphamide => Alcophosphamide. Aldophosphamide + NADH + H+ <=> Alcophosphamide + NAD+ (R08281, EC 1.1.1.1). Catalysed by S-(hydroxymethyl)glutathione dehydrogenase / alcohol dehydrogenase: LOAG_16368.
- 2-Phenyl-1,3-propanediol monocarbamate => 3-Carbamoyl-2-phenylpropionaldehyde. 2-Phenyl-1,3-propanediol monocarbamate + NAD+ <=> 3-Carbamoyl-2-phenylpropionaldehyde + NADH + H+ (R08306, EC 1.1.1.1). Catalysed by S-(hydroxymethyl)glutathione dehydrogenase / alcohol dehydrogenase: LOAG_16368.
- 4-Hydroxy-5-phenyltetrahydro-1,3-oxazin-2-one => 5-Phenyl-1,3-oxazinane-2,4-dione. 4-Hydroxy-5-phenyltetrahydro-1,3-oxazin-2-one + NAD+ <=> 5-Phenyl-1,3-oxazinane-2,4-dione + NADH + H+ (R08310, EC 1.1.1.1). Catalysed by S-(hydroxymethyl)glutathione dehydrogenase / alcohol dehydrogenase: LOAG_16368.

## Compounds on the reference map, across all species
Acrolein; Morphine; Hydroxytamoxifen; Codeine; Chloroacetaldehyde; Carbamazepine; Ifosfamide; Lidocaine; Tamoxifen; Methadone; Valproic acid; Oxcarbazepine; 10-Hydroxycarbazepine; Dihydroxycarbazepine; Carbamazepine-10,11-epoxide; Felbamate; Citalopram; 4-Hydroxycyclophosphamide; 4-Ketocyclophosphamide; Aldophosphamide; Carboxyphosphamide; Phosphoramide mustard; Cyclophosphamide; Levomethadyl acetate; 2,6-Dimethylaniline; 4-Glutathionyl cyclophosphamide; Normorphine; alpha-Hydroxytamoxifen; Tamoxifen N-oxide; N-Desmethyltamoxifen; Endoxifen; N,N-Didesmethyltamoxifen; alpha-Hydroxy-N-desmethyltamoxifen; Dechloroethylcyclophosphamide; Alcophosphamide; Nornitrogen mustard; 4-Hydroxyifosfamide; 4-Ketoifosfamide; 2-Dechloroethylifosfamide; Aldoifosfamide; Carboxyifosfamide; Alcoifosfamide; Isophosphoramide mustard; 3-Hydroxylidocaine; Monoethylglycinexylidide; Glycinexylidide; 4-Hydroxy-2,6-dimethylaniline; 2-Amino-3-methylbenzoate; 3-Hydroxymonoethylglycinexylidide; Norcodeine; Codeine-6-glucuronide; Morphine-6-glucuronide; 2-Hydroxyfelbamate; p-Hydroxyfelbamate; 2-Phenyl-1,3-propanediol monocarbamate; 3-Carbamoyl-2-phenylpropionaldehyde; 3-Carbamoyl-2-phenylpropionic acid; Atropaldehyde; 4-Hydroxy-5-phenyltetrahydro-1,3-oxazin-2-one; 5-Phenyl-1,3-oxazinane-2,4-dione; 2-Hydroxycarbamazepine; 3-Hydroxycarbamazepine; 2,3-Dihydroxycarbamazepine; 2-Hydroxyiminostilbene; 2H-Dibenz[b,f]azepin-2-one; Carbamazepine-o-quinone; Citalopram N-oxide; Demethylcitalopram; Didemethylcitalopram; Citalopram propionic acid; Citalopram aldehyde; Morphine-3-glucuronide; 2-n-Propyl-4-pentenoic acid; 4-Hydroxyvalproic acid; 5-Hydroxyvalproic acid; 3-Hydroxyvalproic acid; 3-Oxovalproic acid; 2-n-Propyl-2-pentenoic acid; 2-n-Propyl-3-pentenoic acid; 2-n-Propyl-4-oxopentanoic acid; 2-Propyl-2,4-pentadienoic acid; 2-Propylsuccinic acid; 2-Propylglutaric acid; 2-Ethylidene-1,5-dimethyl-3,3-diphenylpyrrolidine; 2-Ethyl-5-methyl-3,3-diphenyl-1-pyrroline; L-alpha-Acetyl-N-normethadol; L-alpha-Acetyl-N,N-dinormethadol
